Organism: Pirellulimonas nuda. Proteins placed by automatic annotation (unreviewed entries).

Sub-pathway: L-tryptophan from chorismate
Step 1 of 5: anthranilate synthase (EC 4.1.3.27). Genes: trpE (Pla175_09610, A0A518D7Y8)
  chorismate + L-glutamine = anthranilate + pyruvate + L-glutamate + H(+) [RHEA:21732]
Step 2 of 5: anthranilate phosphoribosyltransferase (EC 2.4.2.18). Genes: trpD (Pla175_10190, A0A518D866)
  N-(5-phospho-beta-D-ribosyl)anthranilate + diphosphate = 5-phospho-alpha-D-ribose 1-diphosphate + anthranilate [RHEA:11768]
Step 3 of 5: phosphoribosylanthranilate isomerase (EC 5.3.1.24). Genes: trpF (Pla175_45630, A0A518DI33)
  N-(5-phospho-beta-D-ribosyl)anthranilate = 1-(2-carboxyphenylamino)-1-deoxy-D-ribulose 5-phosphate [RHEA:21540]
Step 4 of 5: indole-3-glycerol-phosphate synthase (EC 4.1.1.48). Genes: trpC (Pla175_42410, A0A518DH72)
  1-(2-carboxyphenylamino)-1-deoxy-D-ribulose 5-phosphate + H(+) = (1S,2R)-1-C-(indol-3-yl)glycerol 3-phosphate + CO2 + H2O [RHEA:23476]
Step 5 of 5: tryptophan synthase (EC 4.2.1.20). Genes: trpA (Pla175_16900, A0A518DA00), trpB (Pla175_16910, A0A518DA68)
  (1S,2R)-1-C-(indol-3-yl)glycerol 3-phosphate + L-serine = D-glyceraldehyde 3-phosphate + L-tryptophan + H2O [RHEA:10532]

Pathway: L-tryptophan biosynthesis (amino-acid biosynthesis) in Pirellulimonas nuda.
